Glycerophospholipid metabolism in Mitsuaria chitosanitabida NBRC 102408 (part 2 of 2)
Subsystem of EMBL GEMs Mitsuaria chitosanitabida NBRC 102408, a genome-scale metabolic model of Mitsuaria chitosanitabida NBRC 102408. It holds 185 reactions and 25 genes.
The model file names no subsystems; reactions are grouped by the subsystem or pathway that their identifiers have in BiGG, VMH, KEGG or MetaCyc, so a group may be only a fragment of its pathway.

96. Lysophospholipase L2 (2-acylglycerophosphotidate, n-C18:1)
   2-octadec-11-enoyl-sn-glycerol 3-phosphate + H2O → Glycerol 3-phosphate + 2 H+ + Octadecenoate (n-C18:1)  (cytosol)

97. 2-acyl-glycerophospho-ethanolamine acyltransferase (n-C18:1)
   2-Acyl-sn-glycero-3-phosphoethanolamine (n-C18:1) + ATP + Octadecenoate (n-C18:1) → AMP + Phosphatidylethanolamine (dioctadec-11-enoyl, n-C18:1) + Diphosphate  (cytosol)
   Genes: WP_067061596.1 or WP_067066122.1

98. 2-acyl-glycerophospho-glycerol acyltransferase (n-C18:1)
   2-Acyl-sn-glycero-3-phosphoglycerol (n-C18:1) + ATP + Octadecenoate (n-C18:1) → AMP + Phosphatidylglycerol (dioctadec-11-enoyl, n-C18:1) + Diphosphate  (cytosol)
   Genes: WP_067061596.1 or WP_067066122.1

99. Lysophospholipase L2 (2-acylglycerophosphoethanolamine, n-C16:0), EC 3.1.1.5
   2-Acyl-sn-glycero-3-phosphoethanolamine (n-C16:0) + H2O → Sn-Glycero-3-phosphoethanolamine + H+ + Hexadecanoate (n-C16:0)  (cytosol)
   Genes: WP_067069519.1

100. Glycerophosphodiester phosphodiesterase (Glycerophosphoethanolamine), EC 3.1.4.46
   Sn-Glycero-3-phosphoethanolamine + H2O → Ethanolamine + Glycerol 3-phosphate + H+  (cytosol)
   Genes: WP_067061377.1 or WP_067068691.1

101. Lysophospholipase L2 (2-acylglycerophosphoethanolamine, n-C18:0), EC 3.1.1.5
   2-Acyl-sn-glycero-3-phosphoethanolamine (n-C18:0) + H2O → Sn-Glycero-3-phosphoethanolamine + H+ + Octadecanoate (n-C18:0)  (cytosol)
   Genes: WP_067069519.1

102. Phosphatidylglycerol phosphate phosphatase (periplasm, n-C14:0), EC 3.1.3.27
   H2O + Phosphatidylglycerophosphate (didodecanoyl, n-C12:0) → Phosphatidylglycerol (didodecanoyl, n-C12:0) + Phosphate  (periplasm)
   Genes: WP_067069496.1

103. Cardiolipin synthase (periplasmic, n-C12:0)
   2 Phosphatidylglycerol (didodecanoyl, n-C12:0) ⇌ Cardiolipin (tetradodecanoyl, n-C12:0) + Glycerol  (periplasm)
   Genes: WP_067064076.1 or WP_067064619.1

104. Cardiolipin hydrolase (periplasm, n-C12:0)
   Cardiolipin (tetradodecanoyl, n-C12:0) + H2O → H+ + 1,2-didodecanoyl-sn-glycerol 3-phosphate + Phosphatidylglycerol (didodecanoyl, n-C12:0)  (periplasm)

105. Phospholipase A1 (phosphatidate, n-C12:0) (periplasm), EC 3.1.1.32
   H2O + 1,2-didodecanoyl-sn-glycerol 3-phosphate → 2-dodecanoyl-sn-glycerol 3-phosphate + Dodecanoate (n-C12:0)  (periplasm)
   Genes: WP_084452723.1

106. Phospholipase A2 (phosphatidate, n-C12:0) (periplasm), EC 3.1.1.4
   H2O + 1,2-didodecanoyl-sn-glycerol 3-phosphate → 1-dodecanoyl-sn-glycerol 3-phosphate + Dodecanoate (n-C12:0) + H+  (periplasm)
   Genes: WP_084452723.1

107. Lysophospholipase L1 (2-acylglycerophosphotidate, n-C12:0) (periplasm), EC 3.1.1.5
   1-dodecanoyl-sn-glycerol 3-phosphate + H2O → Dodecanoate (n-C12:0) + Glycerol 3-phosphate + H+  (periplasm)
   Genes: WP_067063013.1

108. Phospholipase A1 (phosphatidylglycerol, n-C12:0) (periplasm)
   H2O + Phosphatidylglycerol (didodecanoyl, n-C12:0) → 2-Acyl-sn-glycero-3-phosphoglycerol (n-C12:0) + Dodecanoate (n-C12:0) + H+  (periplasm)
   Genes: WP_084452723.1

109. Phospholipase A2 (phosphatidylglycerol, n-C12:0) (periplasm)
   H2O + Phosphatidylglycerol (didodecanoyl, n-C12:0) → 1-Acyl-sn-glycero-3-phosphoglycerol (n-C12:0) + Dodecanoate (n-C12:0) + H+  (periplasm)
   Genes: WP_084452723.1

110. Lysophospholipase L1 (2-acylglycerophosphoglycerol, n-C12:0) (periplasm)
   1-Acyl-sn-glycero-3-phosphoglycerol (n-C12:0) + H2O → Dodecanoate (n-C12:0) + Glycerophosphoglycerol + H+  (periplasm)
   Genes: WP_067063013.1

111. Cardiolipin synthase (periplasmic, n-C14:0)
   2 Phosphatidylglycerol (ditetradecanoyl, n-C14:0) ⇌ Cardiolipin (tetratetradecanoyl, n-C14:0) + Glycerol  (periplasm)
   Genes: WP_067064076.1 or WP_067064619.1

112. Cardiolipin hydrolase (periplasm, n-C14:0)
   Cardiolipin (tetratetradecanoyl, n-C14:0) + H2O → H+ + 1,2-ditetradecanoyl-sn-glycerol 3-phosphate + Phosphatidylglycerol (ditetradecanoyl, n-C14:0)  (periplasm)

113. Phospholipase A1 (phosphatidate, n-C14:0) (periplasm), EC 3.1.1.32
   H2O + 1,2-ditetradecanoyl-sn-glycerol 3-phosphate → 2-tetradecanoyl-sn-glycerol 3-phosphate + Tetradecanoate (n-C14:0)  (periplasm)
   Genes: WP_084452723.1

114. Phospholipase A2 (phosphatidate, n-C14:0) (periplasm), EC 3.1.1.4
   H2O + 1,2-ditetradecanoyl-sn-glycerol 3-phosphate → 1-tetradecanoyl-sn-glycerol 3-phosphate + H+ + Tetradecanoate (n-C14:0)  (periplasm)
   Genes: WP_084452723.1

115. Lysophospholipase L1 (2-acylglycerophosphotidate, n-C14:0) (periplasm), EC 3.1.1.5
   1-tetradecanoyl-sn-glycerol 3-phosphate + H2O → Glycerol 3-phosphate + H+ + Tetradecanoate (n-C14:0)  (periplasm)
   Genes: WP_067063013.1

116. Phospholipase A1 (phosphatidylglycerol, n-C14:0) (periplasm)
   H2O + Phosphatidylglycerol (ditetradecanoyl, n-C14:0) → 2-Acyl-sn-glycero-3-phosphoglycerol (n-C14:0) + H+ + Tetradecanoate (n-C14:0)  (periplasm)
   Genes: WP_084452723.1

117. Phospholipase A2 (phosphatidylglycerol, n-C14:0) (periplasm)
   H2O + Phosphatidylglycerol (ditetradecanoyl, n-C14:0) → 1-Acyl-sn-glycero-3-phosphoglycerol (n-C14:0) + H+ + Tetradecanoate (n-C14:0)  (periplasm)
   Genes: WP_084452723.1

118. Lysophospholipase L1 (2-acylglycerophosphoglycerol, n-C14:0) (periplasm)
   1-Acyl-sn-glycero-3-phosphoglycerol (n-C14:0) + H2O → Glycerophosphoglycerol + H+ + Tetradecanoate (n-C14:0)  (periplasm)
   Genes: WP_067063013.1

119. Cardiolipin synthase (periplasmic, n-C14:1)
   2 Phosphatidylglycerol (ditetradec-7-enoyl, n-C14:1) ⇌ Cardiolipin (tetratetradec-7-enoyl, n-C14:1) + Glycerol  (periplasm)
   Genes: WP_067064076.1 or WP_067064619.1

120. Cardiolipin hydrolase (periplasm, n-C14:1)
   Cardiolipin (tetratetradec-7-enoyl, n-C14:1) + H2O → H+ + 1,2-ditetradec-7-enoyl-sn-glycerol 3-phosphate + Phosphatidylglycerol (ditetradec-7-enoyl, n-C14:1)  (periplasm)

121. Phospholipase A1 (phosphatidate, n-C14:1) (periplasm), EC 3.1.1.32
   H2O + 1,2-ditetradec-7-enoyl-sn-glycerol 3-phosphate → 2-tetradec-7-enoyl-sn-glycerol 3-phosphate + Tetradecenoate (n-C14:1)  (periplasm)
   Genes: WP_084452723.1

122. Phospholipase A2 (phosphatidate, n-C14:1) (periplasm), EC 3.1.1.4
   H2O + 1,2-ditetradec-7-enoyl-sn-glycerol 3-phosphate → 1-tetradec-7-enoyl-sn-glycerol 3-phosphate + H+ + Tetradecenoate (n-C14:1)  (periplasm)
   Genes: WP_084452723.1

123. Lysophospholipase L1 (2-acylglycerophosphotidate, n-C14:1) (periplasm), EC 3.1.1.5
   1-tetradec-7-enoyl-sn-glycerol 3-phosphate + H2O → Glycerol 3-phosphate + H+ + Tetradecenoate (n-C14:1)  (periplasm)
   Genes: WP_067063013.1

124. Phospholipase A1 (phosphatidylglycerol, n-C14:1) (periplasm)
   H2O + Phosphatidylglycerol (ditetradec-7-enoyl, n-C14:1) → 2-Acyl-sn-glycero-3-phosphoglycerol (n-C14:1) + H+ + Tetradecenoate (n-C14:1)  (periplasm)
   Genes: WP_084452723.1

125. Phospholipase A2 (phosphatidylglycerol, n-C14:1) (periplasm)
   H2O + Phosphatidylglycerol (ditetradec-7-enoyl, n-C14:1) → 1-Acyl-sn-glycero-3-phosphoglycerol (n-C14:1) + H+ + Tetradecenoate (n-C14:1)  (periplasm)
   Genes: WP_084452723.1

126. Lysophospholipase L1 (2-acylglycerophosphoglycerol, n-C14:1) (periplasm)
   1-Acyl-sn-glycero-3-phosphoglycerol (n-C14:1) + H2O → Glycerophosphoglycerol + H+ + Tetradecenoate (n-C14:1)  (periplasm)
   Genes: WP_067063013.1

127. Cardiolipin synthase (periplasmic, n-C16:0)
   2 Phosphatidylglycerol (dihexadecanoyl, n-C16:0) ⇌ Cardiolipin (tetrahexadecanoyl, n-C16:0) + Glycerol  (periplasm)
   Genes: WP_067064076.1 or WP_067064619.1

128. Cardiolipin hydrolase (periplasm, n-C16:0)
   Cardiolipin (tetrahexadecanoyl, n-C16:0) + H2O → H+ + 1,2-dihexadecanoyl-sn-glycerol 3-phosphate + Phosphatidylglycerol (dihexadecanoyl, n-C16:0)  (periplasm)

129. Phospholipase A1 (phosphatidate, n-C16:0) (periplasm), EC 3.1.1.32
   H2O + 1,2-dihexadecanoyl-sn-glycerol 3-phosphate → 2-hexadecanoyl-sn-glycerol 3-phosphate + Hexadecanoate (n-C16:0)  (periplasm)
   Genes: WP_084452723.1

130. Phospholipase A2 (phosphatidate, n-C16:0) (periplasm), EC 3.1.1.4
   H2O + 1,2-dihexadecanoyl-sn-glycerol 3-phosphate → 1-hexadecanoyl-sn-glycerol 3-phosphate + H+ + Hexadecanoate (n-C16:0)  (periplasm)
   Genes: WP_084452723.1

131. Lysophospholipase L1 (2-acylglycerophosphotidate, n-C16:0) (periplasm), EC 3.1.1.5
   1-hexadecanoyl-sn-glycerol 3-phosphate + H2O → Glycerol 3-phosphate + H+ + Hexadecanoate (n-C16:0)  (periplasm)
   Genes: WP_067063013.1

132. Phospholipase A1 (phosphatidylglycerol, n-C16:0) (periplasm)
   H2O + Phosphatidylglycerol (dihexadecanoyl, n-C16:0) → 2-Acyl-sn-glycero-3-phosphoglycerol (n-C16:0) + H+ + Hexadecanoate (n-C16:0)  (periplasm)
   Genes: WP_084452723.1

133. Phospholipase A2 (phosphatidylglycerol, n-C16:0) (periplasm)
   H2O + Phosphatidylglycerol (dihexadecanoyl, n-C16:0) → 1-Acyl-sn-glycero-3-phosphoglycerol (n-C16:0) + H+ + Hexadecanoate (n-C16:0)  (periplasm)
   Genes: WP_084452723.1

134. Lysophospholipase L1 (2-acylglycerophosphoglycerol, n-C16:0) (periplasm)
   1-Acyl-sn-glycero-3-phosphoglycerol (n-C16:0) + H2O → Glycerophosphoglycerol + H+ + Hexadecanoate (n-C16:0)  (periplasm)
   Genes: WP_067063013.1

135. Cardiolipin synthase (periplasmic, n-C16:1)
   2 Phosphatidylglycerol (dihexadec-9-enoyl, n-C16:1) ⇌ Cardiolipin (tetrahexadec-9-enoyl, n-C16:1) + Glycerol  (periplasm)
   Genes: WP_067064076.1 or WP_067064619.1

136. Cardiolipin hydrolase (periplasm, n-C16:1)
   Cardiolipin (tetrahexadec-9-enoyl, n-C16:1) + H2O → H+ + 1,2-dihexadec-9-enoyl-sn-glycerol 3-phosphate + Phosphatidylglycerol (dihexadec-9-enoyl, n-C16:1)  (periplasm)

137. Phospholipase A1 (phosphatidate, n-C16:1) (periplasm)
   H2O + 1,2-dihexadec-9-enoyl-sn-glycerol 3-phosphate → 2-hexadec-9-enoyl-sn-glycerol 3-phosphate + Hexadecenoate (n-C16:1)  (periplasm)
   Genes: WP_084452723.1

138. Phospholipase A2 (phosphatidate, n-C16:1) (periplasm)
   H2O + 1,2-dihexadec-9-enoyl-sn-glycerol 3-phosphate → 1-hexadec-9-enoyl-sn-glycerol 3-phosphate + H+ + Hexadecenoate (n-C16:1)  (periplasm)
   Genes: WP_084452723.1

139. Lysophospholipase L1 (2-acylglycerophosphotidate, n-C16:1) (periplasm)
   1-hexadec-9-enoyl-sn-glycerol 3-phosphate + H2O → Glycerol 3-phosphate + H+ + Hexadecenoate (n-C16:1)  (periplasm)
   Genes: WP_067063013.1

140. Phospholipase A1 (phosphatidylglycerol, n-C16:1) (periplasm)
   H2O + Phosphatidylglycerol (dihexadec-9-enoyl, n-C16:1) → 2-Acyl-sn-glycero-3-phosphoglycerol (n-C16:1) + H+ + Hexadecenoate (n-C16:1)  (periplasm)
   Genes: WP_084452723.1

141. Phospholipase A2 (phosphatidylglycerol, n-C16:1) (periplasm)
   H2O + Phosphatidylglycerol (dihexadec-9-enoyl, n-C16:1) → 1-Acyl-sn-glycero-3-phosphoglycerol (n-C16:1) + H+ + Hexadecenoate (n-C16:1)  (periplasm)
   Genes: WP_084452723.1

142. Lysophospholipase L1 (2-acylglycerophosphoglycerol, n-C16:1) (periplasm)
   1-Acyl-sn-glycero-3-phosphoglycerol (n-C16:1) + H2O → Glycerophosphoglycerol + H+ + Hexadecenoate (n-C16:1)  (periplasm)
   Genes: WP_067063013.1

143. Cardiolipin synthase (periplasmic, n-C18:0)
   2 Phosphatidylglycerol (dioctadecanoyl, n-C18:0) ⇌ Cardiolipin (tetraoctadecanoyl, n-C18:0) + Glycerol  (periplasm)
   Genes: WP_067064076.1 or WP_067064619.1

144. Cardiolipin hydrolase (periplasm, n-C18:0)
   Cardiolipin (tetraoctadecanoyl, n-C18:0) + H2O → H+ + 1,2-dioctadecanoyl-sn-glycerol 3-phosphate + Phosphatidylglycerol (dioctadecanoyl, n-C18:0)  (periplasm)

145. Phospholipase A1 (phosphatidate, n-C18:0) (periplasm), EC 3.1.1.32
   H2O + 1,2-dioctadecanoyl-sn-glycerol 3-phosphate → 2-octadecanoyl-sn-glycerol 3-phosphate + Octadecanoate (n-C18:0)  (periplasm)
   Genes: WP_084452723.1

146. Phospholipase A2 (phosphatidate, n-C18:0) (periplasm), EC 3.1.1.4
   H2O + 1,2-dioctadecanoyl-sn-glycerol 3-phosphate → 1-octadecanoyl-sn-glycerol 3-phosphate + H+ + Octadecanoate (n-C18:0)  (periplasm)
   Genes: WP_084452723.1

147. Lysophospholipase L1 (2-acylglycerophosphotidate, n-C18:0) (periplasm), EC 3.1.1.5
   1-octadecanoyl-sn-glycerol 3-phosphate + H2O → Glycerol 3-phosphate + H+ + Octadecanoate (n-C18:0)  (periplasm)
   Genes: WP_067063013.1

148. Phospholipase A1 (phosphatidylglycerol, n-C18:0) (periplasm)
   H2O + Phosphatidylglycerol (dioctadecanoyl, n-C18:0) → 2-Acyl-sn-glycero-3-phosphoglycerol (n-C18:0) + H+ + Octadecanoate (n-C18:0)  (periplasm)
   Genes: WP_084452723.1

149. Phospholipase A2 (phosphatidylglycerol, n-C18:0) (periplasm)
   H2O + Phosphatidylglycerol (dioctadecanoyl, n-C18:0) → 1-Acyl-sn-glycero-3-phosphoglycerol (n-C18:0) + H+ + Octadecanoate (n-C18:0)  (periplasm)
   Genes: WP_084452723.1

150. Lysophospholipase L1 (2-acylglycerophosphoglycerol, n-C18:0) (periplasm)
   1-Acyl-sn-glycero-3-phosphoglycerol (n-C18:0) + H2O → Glycerophosphoglycerol + H+ + Octadecanoate (n-C18:0)  (periplasm)
   Genes: WP_067063013.1

151. Cardiolipin synthase (periplasmic, n-C18:1)
   2 Phosphatidylglycerol (dioctadec-11-enoyl, n-C18:1) ⇌ Cardiolipin (tetraoctadec-11-enoyl, n-C18:1) + Glycerol  (periplasm)
   Genes: WP_067064076.1 or WP_067064619.1

152. Cardiolipin hydrolase (periplasm, n-C18:1)
   Cardiolipin (tetraoctadec-11-enoyl, n-C18:1) + H2O → H+ + 1,2-dioctadec-11-enoyl-sn-glycerol 3-phosphate + Phosphatidylglycerol (dioctadec-11-enoyl, n-C18:1)  (periplasm)

153. Phospholipase A1 (phosphatidate, n-C18:1) (periplasm)
   H2O + 1,2-dioctadec-11-enoyl-sn-glycerol 3-phosphate → 2-octadec-11-enoyl-sn-glycerol 3-phosphate + Octadecenoate (n-C18:1)  (periplasm)
   Genes: WP_084452723.1

154. Phospholipase A2 (phosphatidate, n-C18:1) (periplasm)
   H2O + 1,2-dioctadec-11-enoyl-sn-glycerol 3-phosphate → 1-octadec-11-enoyl-sn-glycerol 3-phosphate + H+ + Octadecenoate (n-C18:1)  (periplasm)
   Genes: WP_084452723.1

155. Lysophospholipase L1 (2-acylglycerophosphotidate, n-C18:1) (periplasm)
   1-octadec-11-enoyl-sn-glycerol 3-phosphate + H2O → Glycerol 3-phosphate + H+ + Octadecenoate (n-C18:1)  (periplasm)
   Genes: WP_067063013.1

156. Phospholipase A1 (phosphatidylglycerol, n-C18:1) (periplasm)
   H2O + Phosphatidylglycerol (dioctadec-11-enoyl, n-C18:1) → 2-Acyl-sn-glycero-3-phosphoglycerol (n-C18:1) + H+ + Octadecenoate (n-C18:1)  (periplasm)
   Genes: WP_084452723.1

157. Phospholipase A2 (phosphatidylglycerol, n-C18:1) (periplasm)
   H2O + Phosphatidylglycerol (dioctadec-11-enoyl, n-C18:1) → 1-Acyl-sn-glycero-3-phosphoglycerol (n-C18:1) + H+ + Octadecenoate (n-C18:1)  (periplasm)
   Genes: WP_084452723.1

158. Lysophospholipase L1 (2-acylglycerophosphoglycerol, n-C18:1) (periplasm)
   1-Acyl-sn-glycero-3-phosphoglycerol (n-C18:1) + H2O → Glycerophosphoglycerol + H+ + Octadecenoate (n-C18:1)  (periplasm)
   Genes: WP_067063013.1

159. Phosphatidylglycerol phosphate phosphatase (periplasm, n-C14:0)
   H2O + Phosphatidylglycerophosphate (ditetradecanoyl, n-C14:0) → Phosphatidylglycerol (ditetradecanoyl, n-C14:0) + Phosphate  (periplasm)

160. Phosphatidylglycerol phosphate phosphatase (periplasm, n-C14:1)
   H2O + Phosphatidylglycerophosphate (ditetradec-7-enoyl, n-C14:1) → Phosphatidylglycerol (ditetradec-7-enoyl, n-C14:1) + Phosphate  (periplasm)

161. Phosphatidylglycerol phosphate phosphatase (periplasm, n-C16:0), EC 3.1.3.27
   H2O + Phosphatidylglycerophosphate (dihexadecanoyl, n-C16:0) → Phosphatidylglycerol (dihexadecanoyl, n-C16:0) + Phosphate  (periplasm)
   Genes: WP_067069496.1

162. Phosphatidylglycerol phosphate phosphatase (periplasm, n-C16:1), EC 3.1.3.27
   H2O + Phosphatidylglycerophosphate (dihexadec-9-enoyl, n-C16:1) → Phosphatidylglycerol (dihexadec-9-enoyl, n-C16:1) + Phosphate  (periplasm)
   Genes: WP_067069496.1

163. Phosphatidylglycerol phosphate phosphatase (periplasm, n-C18:0), EC 3.1.3.27
   H2O + Phosphatidylglycerophosphate (dioctadecanoyl, n-C18:0) → Phosphatidylglycerol (dioctadecanoyl, n-C18:0) + Phosphate  (periplasm)
   Genes: WP_067069496.1

164. Phosphatidylglycerol phosphate phosphatase (periplasm, n-C18:1), EC 3.1.3.27
   H2O + Phosphatidylglycerophosphate (dioctadec-11-enoyl, n-C18:1) → Phosphatidylglycerol (dioctadec-11-enoyl, n-C18:1) + Phosphate  (periplasm)
   Genes: WP_067069496.1

165. Phospholipase A1 (phosphatidylethanolamine, n-C12:0) (periplasm)
   H2O + Phosphatidylethanolamine (didodecanoyl, n-C12:0) → 2-Acyl-sn-glycero-3-phosphoethanolamine (n-C12:0) + Dodecanoate (n-C12:0) + H+  (periplasm)
   Genes: WP_084452723.1

166. Phospholipase A1 (phosphatidylethanolamine, n-C14:0) (periplasm)
   H2O + Phosphatidylethanolamine (ditetradecanoyl, n-C14:0) → 2-Acyl-sn-glycero-3-phosphoethanolamine (n-C14:0) + H+ + Tetradecanoate (n-C14:0)  (periplasm)
   Genes: WP_084452723.1

167. Phospholipase A1 (phosphatidylethanolamine, n-C14:1) (periplasm)
   H2O + Phosphatidylethanolamine (ditetradec-7-enoyl, n-C14:1) → 2-Acyl-sn-glycero-3-phosphoethanolamine (n-C14:1) + H+ + Tetradecenoate (n-C14:1)  (periplasm)
   Genes: WP_084452723.1

168. Phospholipase A1 (phosphatidylethanolamine, n-C16:0) (periplasm), EC 3.1.1.32
   H2O + Phosphatidylethanolamine (dihexadecanoyl, n-C16:0) → 2-Acyl-sn-glycero-3-phosphoethanolamine (n-C16:0) + H+ + Hexadecanoate (n-C16:0)  (periplasm)
   Genes: WP_084452723.1

169. Phospholipase A1 (phosphatidylethanolamine, n-C16:1) (periplasm)
   H2O + Phosphatidylethanolamine (dihexadec-9enoyl, n-C16:1) → 2-Acyl-sn-glycero-3-phosphoethanolamine (n-C16:1) + H+ + Hexadecenoate (n-C16:1)  (periplasm)
   Genes: WP_084452723.1

170. Phospholipase A1 (phosphatidylethanolamine, n-C18:0) (periplasm), EC 3.1.1.32
   H2O + Phosphatidylethanolamine (dioctadecanoyl, n-C18:0) → 2-Acyl-sn-glycero-3-phosphoethanolamine (n-C18:0) + H+ + Octadecanoate (n-C18:0)  (periplasm)
   Genes: WP_084452723.1

171. Phospholipase A1 (phosphatidylethanolamine, n-C18:1) (periplasm)
   H2O + Phosphatidylethanolamine (dioctadec-11-enoyl, n-C18:1) → 2-Acyl-sn-glycero-3-phosphoethanolamine (n-C18:1) + H+ + Octadecenoate (n-C18:1)  (periplasm)
   Genes: WP_084452723.1

172. Phospholipase A2 (phosphatidylethanolamine, n-C12:0) (periplasm)
   H2O + Phosphatidylethanolamine (didodecanoyl, n-C12:0) → 1-Acyl-sn-glycero-3-phosphoethanolamine (n-C12:0) + Dodecanoate (n-C12:0) + H+  (periplasm)
   Genes: WP_084452723.1

173. Lysophospholipase L1 (2-acylglycerophosphoethanolamine, n-C12:0) (periplasm)
   1-Acyl-sn-glycero-3-phosphoethanolamine (n-C12:0) + H2O → Dodecanoate (n-C12:0) + Sn-Glycero-3-phosphoethanolamine + H+  (periplasm)
   Genes: WP_067063013.1

174. Phospholipase A2 (phosphatidylethanolamine, n-C14:0) (periplasm)
   H2O + Phosphatidylethanolamine (ditetradecanoyl, n-C14:0) → 1-Acyl-sn-glycero-3-phosphoethanolamine (n-C14:0) + H+ + Tetradecanoate (n-C14:0)  (periplasm)
   Genes: WP_084452723.1

175. Lysophospholipase L1 (2-acylglycerophosphoethanolamine, n-C14:0) (periplasm)
   1-Acyl-sn-glycero-3-phosphoethanolamine (n-C14:0) + H2O → Sn-Glycero-3-phosphoethanolamine + H+ + Tetradecanoate (n-C14:0)  (periplasm)
   Genes: WP_067063013.1

176. Phospholipase A2 (phosphatidylethanolamine, n-C14:1) (periplasm)
   H2O + Phosphatidylethanolamine (ditetradec-7-enoyl, n-C14:1) → 1-Acyl-sn-glycero-3-phosphoethanolamine (n-C14:1) + H+ + Tetradecenoate (n-C14:1)  (periplasm)
   Genes: WP_084452723.1

177. Lysophospholipase L1 (2-acylglycerophosphoethanolamine, n-C14:1) (periplasm)
   1-Acyl-sn-glycero-3-phosphoethanolamine (n-C14:1) + H2O → Sn-Glycero-3-phosphoethanolamine + H+ + Tetradecenoate (n-C14:1)  (periplasm)
   Genes: WP_067063013.1

178. Phospholipase A2 (phosphatidylethanolamine, n-C16:0) (periplasm)
   H2O + Phosphatidylethanolamine (dihexadecanoyl, n-C16:0) → 1-Acyl-sn-glycero-3-phosphoethanolamine (n-C16:0) + H+ + Hexadecanoate (n-C16:0)  (periplasm)
   Genes: WP_084452723.1

179. Lysophospholipase L1 (2-acylglycerophosphoethanolamine, n-C16:0) (periplasm)
   1-Acyl-sn-glycero-3-phosphoethanolamine (n-C16:0) + H2O → Sn-Glycero-3-phosphoethanolamine + H+ + Hexadecanoate (n-C16:0)  (periplasm)
   Genes: WP_067063013.1

180. Phospholipase A2 (phosphatidylethanolamine, n-C16:1) (periplasm)
   H2O + Phosphatidylethanolamine (dihexadec-9enoyl, n-C16:1) → 1-Acyl-sn-glycero-3-phosphoethanolamine (n-C16:1) + H+ + Hexadecenoate (n-C16:1)  (periplasm)
   Genes: WP_084452723.1

181. Lysophospholipase L1 (2-acylglycerophosphoethanolamine, n-C16:1) (periplasm)
   1-Acyl-sn-glycero-3-phosphoethanolamine (n-C16:1) + H2O → Sn-Glycero-3-phosphoethanolamine + H+ + Hexadecenoate (n-C16:1)  (periplasm)
   Genes: WP_067063013.1

182. Phospholipase A2 (phosphatidylethanolamine, n-C18:0) (periplasm)
   H2O + Phosphatidylethanolamine (dioctadecanoyl, n-C18:0) → 1-Acyl-sn-glycero-3-phosphoethanolamine (n-C18:0) + H+ + Octadecanoate (n-C18:0)  (periplasm)
   Genes: WP_084452723.1

183. Lysophospholipase L1 (2-acylglycerophosphoethanolamine, n-C18:0) (periplasm)
   1-Acyl-sn-glycero-3-phosphoethanolamine (n-C18:0) + H2O → Sn-Glycero-3-phosphoethanolamine + H+ + Octadecanoate (n-C18:0)  (periplasm)
   Genes: WP_067063013.1

184. Phospholipase A2 (phosphatidylethanolamine, n-C18:1) (periplasm)
   H2O + Phosphatidylethanolamine (dioctadec-11-enoyl, n-C18:1) → 1-Acyl-sn-glycero-3-phosphoethanolamine (n-C18:1) + H+ + Octadecenoate (n-C18:1)  (periplasm)
   Genes: WP_084452723.1

185. Lysophospholipase L1 (2-acylglycerophosphoethanolamine, n-C18:1) (periplasm)
   1-Acyl-sn-glycero-3-phosphoethanolamine (n-C18:1) + H2O → Sn-Glycero-3-phosphoethanolamine + H+ + Octadecenoate (n-C18:1)  (periplasm)
   Genes: WP_067063013.1